Sulfur relay system - Coffea arabica (coffee)
KEGG pathway carb04122
Organism: Coffea arabica (coffee) (Eukaryotes > Plants > Eudicots > Madder family)
The steps and any description are KEGG's general ones. This genome's genes are matched to them by orthology.
Only part of this genome's gene assignments is listed here.
Class: Genetic Information Processing > Folding, sorting and degradation

Ubiquitin and ubiquitin-like proteins (Ubls) are signalling messengers that control many cellular functions, such as cell proliferation, apoptosis, and DNA repair. It is suggested that Ub-protein modification evolved from prokaryotic sulfurtransfer systems. Molybdenum cofactor (Moco) and thiamin are sulfur-containing cofactors whose biosynthesis includes a key sulfur transfer step that uses unique sulfur carrier proteins, MoaD and ThiS. Ubiquitin, MoaD, and ThiS are all structurally related proteins whose C-termini are activated through adenylation by homologous E1-like enzymes. s2T biosynthesis may share similar chemistry with Moco and thiamin synthesis. In Saccharomyces cerevisiae, Urm1 and Uba4 function as part of a ubl protein conjugation system, though they have sequence homology to bacterial sulfur-transfer enzymes and the ability to function in sulfur transfer.

Interactions and regulation (reference wiring, genes placed by orthology)
* 113703842 [MOCS2B] binds 113702877 [MOCS2A].

Genes
* 113688226: thiosulfate/3-mercaptopyruvate sulfurtransferase 2-like isoform X3 [K01011; EC 2.8.1.1, 2.8.1.2]
* 113703842: molybdopterin synthase catalytic subunit [K03635; EC 2.8.1.12]
* 113702877: molybdopterin synthase sulfur carrier subunit [K21232]
